Organism: Actinobacillus suis ATCC 33415, genome GCF_000739435.1 (Gammaproteobacteria); 3 of 4 orthologous groups of one pathway present.

- ProB, Glutamate 5-kinase (COG0263; EC 2.7.2.11): ASU1_RS05345 (WP_039195192.1, 363 aa)
  L-glutamate + ATP = L-glutamyl 5-phosphate + ADP
- ProA, Gamma-glutamyl phosphate reductase (COG0014; EC 1.2.1.41): ASU1_RS07625 (WP_014992177.1, 412 aa)
  L-glutamate 5-semialdehyde + phosphate + NADP(+) = L-glutamyl 5-phosphate + NADPH + H(+)
- ProC, Pyrroline-5-carboxylate reductase (COG0345; EC 1.5.1.2): ASU1_RS06440 (WP_014991971.1, 273 aa)
  (1) L-proline + NAD(+) = (S)-1-pyrroline-5-carboxylate + NADH + 2 H(+). (2) L-proline + NADP(+) = (S)-1-pyrroline-5-carboxylate + NADPH + 2 H(+)
Not found in this genome: OCDMu (COG2423)

Pathway or system: Proline biosynthesis.
